Organism: Flavobacterium segetis. Proteins placed by automatic annotation (unreviewed entries).

Sub-pathway: S-adenosyl-L-methionine from L-methionine
Step 1 of 1: methionine adenosyltransferase (EC 2.5.1.6). Genes: metK (SAMN05444396_102133, A0A1M5F4K4)
  L-methionine + ATP + H2O = S-adenosyl-L-methionine + phosphate + diphosphate [RHEA:21080]

Pathway: S-adenosyl-L-methionine biosynthesis (amino-acid biosynthesis) in Flavobacterium segetis.
